# ALS2CL
Organism: Homo sapiens
Evidence: text mining, prediction, high-throughput screens or automatic expansion of pathway diagrams; not curated as such by hand
Identifier: Q60I27
Protein name: ALS2 C-terminal-like protein

Text-mined or predicted regulation:
Transcription factors without a cited paper, each regulates transcription of ALS2CL: BATF, BCL11A, EBF1, EP300, IRF4, JUND, MEF2A, NFKB1, PAX5, POU2F2, RAD21, SPI1, TCF12, ZEB1 [ENCODE-distal]; CTCF [ENCODE-distal, PAZAR, DoRothEA confidence D]; EGR1, ESR1, FOXA1, PRDM14, TFAP2C, ZNF263 [PAZAR, DoRothEA confidence D]

Intercellular roles and location: intracellular, transmembrane